GMP biosynthesis in Sphingobium indicum UT26S

Class: Purine metabolism. Proteins placed by automatic annotation (unreviewed entries).

Sub-pathway: GMP from XMP (L-Gln route)
Step 1 of 1: GMP synthase (glutamine-hydrolyzing) (EC 6.3.5.2). Genes: guaA (SJA_C1-05730, D4YYH5)
  XMP + L-glutamine + ATP + H2O = GMP + L-glutamate + AMP + diphosphate + 2 H(+) [RHEA:11680]
